D-galactose degradation I (Leloir pathway)

Organism: Lactuca sativa
Source: LettuceCyc enzyme list, placed on PMN pathways by enzyme name (computationally predicted pathway/genome database)

Identifier: PWY-6317
Synonyms: Leloir pathway
Pathway class: Galactose Degradation
Linked pathways: β-D-galactopyranose -> lactose degradation III; α-D-glucopyranose 1-phosphate -> glucose and glucose-1-phosphate degradation; D-glucopyranose 6-phosphate -> glycolysis I (from glucose 6-phosphate)
Evidence in the reference record: experimental

Summary (from the reference record of this pathway):
Summary from MetaCyc: The enzymes of the Leloir pathway (here named galactose degradation I (Leloir pathway)) catalyze the conversion of D-galactose to the more metabolically versatile D-glucopyranose 6-phosphate. This pathway is required since galactose itself cannot be used for glycolysis directly. In most organisms five enzymes are required to catalyze this conversion: a galactose-1-epimerase, a galactokinase, a galactose-1-phosphate uridylyltransferase, a UDP-glucose 4-epimerase, and a β-phosphoglucomutase. Galactose-1-epimerase participates by producing the galactokinase substrate α-D-galactose from its β-anomer [PMID 8647345]. The only product of this pathway is β-D-glucose 6-phosphate. The other product, UDP-α-D-glucose, is consumed by galactose-1-phosphate uridylyltransferase, forming a cycle. The cycle requires an initial amount of UDP-α-D-glucose, which is produced by EC 2.7.7.9, UTP—glucose-1-phosphate uridylyltransferase. The only difference between this pathway and the one described in D-galactose degradation V (Leloir pathway) is at the end of the pathway. Here α-D-glucose 1-phosphate first mutarotates spontaneously to form β-D-glucose 1-phosphate, which is converted to β-D-glucose 6-phosphate by EC 5.4.2.6, β-phosphoglucomutase. In D-galactose degradation V (Leloir pathway) α-D-glucose 1-phosphate is converted directly to D-glucopyranose 6-phosphate by the action of EC 5.4.2.2, phosphoglucomutase (α-D-glucose-1,6-bisphosphate-dependent) or EC 5.4.2.5, phosphoglucomutase (glucose-cofactor).

Reaction steps:
1. UDP-α-D-galactose <=> UDP-α-D-glucose (EC 5.1.3.2; UDPGLUCEPIM-RXN)
   enzyme: UDP-glucose 4-epimerase, encoded by LSAT_1_V5_GN_2_75340, LSAT_1_V5_GN_5_24180, LSAT_1_V5_GN_6_12580, LSAT_1_V5_GN_6_83821, LSAT_1_V5_GN_6_26901, LSAT_1_V5_GN_6_116000, LSAT_1_V5_GN_6_1260, LSAT_1_V5_GN_1_7420, LSAT_1_V5_GN_3_10960, LSAT_1_V5_GN_3_37661, LSAT_1_V5_GN_3_8340, LSAT_1_V5_GN_8_142780, LSAT_1_V5_GN_8_109520
   follows step 4
2. β-D-galactopyranose => α-D-galactopyranose (EC 5.1.3.3; ALDOSE1EPIM-RXN)
   enzyme: aldose 1-epimerase, encoded by LSAT_1_V5_GN_4_177060, LSAT_1_V5_GN_2_11861
3. α-D-galactopyranose + ATP => H+ + α-D-galactose 1-phosphate + ADP (EC 2.7.1.6; GALACTOKIN-RXN)
   enzyme: galactokinase, encoded by LSAT_1_V5_GN_2_75340, LSAT_1_V5_GN_5_163121, LSAT_1_V5_GN_6_116000, LSAT_1_V5_GN_1_7420, LSAT_1_V5_GN_8_109520
4. UDP-α-D-glucose + α-D-galactose 1-phosphate => UDP-α-D-galactose + α-D-glucopyranose 1-phosphate (EC 2.7.7.12; GALACTURIDYLYLTRANS-RXN)
   no enzyme is linked to this step in the database
   follows step 1
5. α-D-glucopyranose 1-phosphate <=> D-glucopyranose 6-phosphate (EC 5.4.2.2; PHOSPHOGLUCMUT-RXN)
   enzyme: phosphoglucomutase, encoded by LSAT_1_V5_GN_7_52361, LSAT_1_V5_GN_4_13360, LSAT_1_V5_GN_3_55461, LSAT_1_V5_GN_9_52960, LSAT_1_V5_GN_2_112341

Genes (21): LSAT_1_V5_GN_2_75340, LSAT_1_V5_GN_5_24180, LSAT_1_V5_GN_6_12580, LSAT_1_V5_GN_6_83821, LSAT_1_V5_GN_6_26901, LSAT_1_V5_GN_6_116000, LSAT_1_V5_GN_6_1260, LSAT_1_V5_GN_1_7420, LSAT_1_V5_GN_3_10960, LSAT_1_V5_GN_3_37661, LSAT_1_V5_GN_3_8340, LSAT_1_V5_GN_8_142780, LSAT_1_V5_GN_8_109520, LSAT_1_V5_GN_4_177060, LSAT_1_V5_GN_2_11861, LSAT_1_V5_GN_5_163121, LSAT_1_V5_GN_7_52361, LSAT_1_V5_GN_4_13360, LSAT_1_V5_GN_3_55461, LSAT_1_V5_GN_9_52960, LSAT_1_V5_GN_2_112341
